A KEGG organism pathway
Organism: Nitrosopumilus maritimus (Prokaryotes > Archaea > Nitrososphaerota > Nitrosopumilus)
Derived from the reference map by orthology, which does not show that the pathway is active here.

Reaction sequence 1 (genes listed for only part of it):
1. Glycine + NAD+ => ADP-5-ethyl-4-methylthiazole-2-carboxylate. NAD+ + Glycine + Hydrogen sulfide <=> Nicotinamide + ADP-5-ethyl-4-methylthiazole-2-carboxylate + 3 H2O (R12026, EC 2.4.2.59). Catalysed by sulfide-dependent adenosine diphosphate thiazole synthase: Nmar_0678.
2. ADP-5-ethyl-4-methylthiazole-2-carboxylate => 2-(2-Carboxy-4-methylthiazol-5-yl)ethyl phosphate. Reaction R10711. No gene is listed for this step.
3. New starting compound: Aminoimidazole ribotide => 4-Amino-2-methyl-5-(phosphooxymethyl)pyrimidine. Aminoimidazole ribotide + S-Adenosyl-L-methionine <=> 4-Amino-2-methyl-5-(phosphooxymethyl)pyrimidine + 5'-Deoxyadenosine + L-Methionine + Formate + CO (R03472, EC 4.1.99.17). Catalysed by phosphomethylpyrimidine synthase: Nmar_0543.
4. 4-Amino-2-methyl-5-(phosphooxymethyl)pyrimidine => 4-Amino-5-hydroxymethyl-2-methylpyrimidine diphosphate. ATP + 4-Amino-2-methyl-5-(phosphooxymethyl)pyrimidine <=> ADP + 4-Amino-5-hydroxymethyl-2-methylpyrimidine diphosphate (R04509, EC 2.7.4.7). Catalysed by hydroxymethylpyrimidine kinase / phosphomethylpyrimidine kinase / thiamine-phosphate diphosphorylase: Nmar_0542.
5. 4-Amino-5-hydroxymethyl-2-methylpyrimidine diphosphate + 2-(2-Carboxy-4-methylthiazol-5-yl)ethyl phosphate => Thiamin monophosphate. 4-Amino-5-hydroxymethyl-2-methylpyrimidine diphosphate + 2-(2-Carboxy-4-methylthiazol-5-yl)ethyl phosphate <=> Thiamin monophosphate + Diphosphate + CO2 (R10712, EC 2.5.1.3). Catalysed by hydroxymethylpyrimidine kinase / phosphomethylpyrimidine kinase / thiamine-phosphate diphosphorylase: Nmar_0542.
6. Thiamin monophosphate => Thiamin diphosphate. ATP + Thiamin monophosphate <=> ADP + Thiamin diphosphate (R00617, EC 2.7.4.16). Catalysed by thiamine-monophosphate kinase: Nmar_1448.

Reaction sequence 2 (genes listed for only part of it):
1. 5-(2-Hydroxyethyl)-4-methylthiazole => 4-Methyl-5-(2-phosphooxyethyl)thiazole. Reaction R04448. No gene is listed for this step.
2. New starting compound: 4-Amino-5-hydroxymethyl-2-methylpyrimidine => 4-Amino-2-methyl-5-(phosphooxymethyl)pyrimidine. ATP + 4-Amino-5-hydroxymethyl-2-methylpyrimidine <=> ADP + 4-Amino-2-methyl-5-(phosphooxymethyl)pyrimidine (R03471, EC 2.7.1.49). Catalysed by hydroxymethylpyrimidine kinase / phosphomethylpyrimidine kinase / thiamine-phosphate diphosphorylase: Nmar_0542.
3. 4-Amino-2-methyl-5-(phosphooxymethyl)pyrimidine => 4-Amino-5-hydroxymethyl-2-methylpyrimidine diphosphate. Reaction R04509 (Nmar_0542), as in step 4 of reaction sequence 1.
4. 4-Amino-5-hydroxymethyl-2-methylpyrimidine diphosphate + 4-Methyl-5-(2-phosphooxyethyl)thiazole => Thiamin monophosphate. 4-Amino-5-hydroxymethyl-2-methylpyrimidine diphosphate + 4-Methyl-5-(2-phosphooxyethyl)thiazole <=> Diphosphate + Thiamin monophosphate (R03223, EC 2.5.1.3). Catalysed by hydroxymethylpyrimidine kinase / phosphomethylpyrimidine kinase / thiamine-phosphate diphosphorylase: Nmar_0542.

Further reactions:
Thiamin diphosphate => Thiamin triphosphate. Thiamin diphosphate + ADP <=> Thiamin triphosphate + AMP (R11319, EC 2.7.4.3). Catalysed by adenylate kinase: Nmar_0403.
[Enzyme]-cysteine + L-Cysteine => [Enzyme]-S-sulfanylcysteine. [Enzyme]-cysteine + L-Cysteine <=> [Enzyme]-S-sulfanylcysteine + L-Alanine (R07460, EC 2.8.1.7). Catalysed by cysteine desulfurase: Nmar_0341.

Name of this pathway: Thiamine metabolism - Nitrosopumilus maritimus
KEGG pathway nmr00730
Class: Metabolism > Metabolism of cofactors and vitamins

Modules complete in this genome:
Thiamine biosynthesis, archaea, AIR (+ NAD+) => TMP/TPP (M00896)
